Organism: Spirodela polyrhiza
Source: MapMan bin assignment (PLAZA 5.0)

Genes assigned to this bin (1):
- Spipo3G0043700

MapMan bin: Cell cycle organisation > mitosis and meiosis > meiotic recombination > meiotic crossover > class I interference-sensitive crossover pathway > accessory protein (BVF1)
Identifier: 13.3.5.5.1.9
Parent bin: Cell cycle organisation > mitosis and meiosis > meiotic recombination > meiotic crossover > class I interference-sensitive crossover pathway
